Acinetobacter baumannii VB2107

Carbohydrate-active enzymes of this genome, by CAZy family (locus or protein name [GenBank protein]).
Taxonomy ID: 470
Lineage: cellular organisms; Bacteria; Pseudomonadati; Pseudomonadota; Gammaproteobacteria; Moraxellales; Moraxellaceae; Acinetobacter; Acinetobacter calcoaceticus/baumannii complex
Glycoside Hydrolases (GH) in 21 proteins; GlycosylTransferases (GT) in 23 proteins; Carbohydrate Esterases (CE) in 3 proteins; Carbohydrate-Binding Modules (CBM) in 5 proteins

GH3 (1): HBN37_16670 (NagZ) [QJH00433.1]
GH23 (6): HBN37_13200 [QJG99819.1]; HBN37_18460 [QJH00749.1]; HBN37_03985 [QJH00971.1]; HBN37_07930 [QJG98864.1]; HBN37_04000 [QJG98160.1]; HBN37_02315 [QJG97871.1]
GH23+CBM50+CBM50+CBM50+CBM50+CBM50+CBM50+CBM50+CBM50 (1): HBN37_13035 [QJG99789.1]
GH24 (1): HBN37_13160 [QJG99812.1]
GH25 (1): HBN37_18415 [QJH00740.1]
GH103 (2): HBN37_19355 [QJH00901.1]; HBN37_06250 (MltB) [QJG98566.1]
GH108 (5): HBN37_05365 [QJG98409.1]; HBN37_13435 [QJG99864.1]; HBN37_12525 (fragment) [QJG99702.1]; HBN37_04935 [QJG98332.1]; HBN37_12585 [QJG99713.1]
GHnc (3): HBN37_04865 [QJG98319.1]; HBN37_04450 (MltG) [QJG98245.1]; HBN37_06245 [QJG98565.1]
GT2 (8): HBN37_14135 (PgaC) [QJG99991.1]; HBN37_02705 [QJG97938.1]; HBN37_04155 [QJG98189.1]; HBN37_06695 [QJG98646.1]; HBN37_07090 (PgaC) [QJG98711.1]; HBN37_19040 [QJH00850.1]; HBN37_16570 [QJH00415.1]; HBN37_04990 [QJG98342.1]
GT4 (4): HBN37_16660 [QJH01147.1]; HBN37_19045 [QJH00851.1]; HBN37_02710 [QJG97939.1]; HBN37_16995 [QJH00493.1]
GT19 (1): HBN37_10180 (LpxB) [QJG99278.1]
GT20 (1): HBN37_15385 (fragment) [QJH01121.1]
GT25 (1): HBN37_02720 [QJG97941.1]
GT28 (1): HBN37_00715 (MurG) [QJG97588.1]
GT30 (1): HBN37_00835 [QJG97612.1]
GT51 (3): HBN37_06425 (MrcB) [QJG98597.1]; HBN37_13890 (MtgA) [QJG99946.1]; HBN37_01445 (PonA) [QJG97717.1]
GT119 (2): HBN37_06255 (RodA) [QJG98567.1]; HBN37_17915 (FtsW) [QJH00653.1]
GT122 (1): HBN37_19050 [QJH00852.1]
CE4 (1): HBN37_00645 (PuuE) [QJG97576.1]
CE4+GH153 (1): HBN37_14140 (PgaB) [QJG99992.1]
CE11 (1): HBN37_00745 [QJG97594.1]
CBM50 (4): HBN37_15300 (LysM) [QJH00200.1]; HBN37_00580 [QJG97564.1]; HBN37_05650 [QJG98461.1]; HBN37_18530 [QJH00758.1]